A KEGG organism pathway
Organism: Mannheimia succiniciproducens (Prokaryotes > Bacteria > other Gammaproteobacteria > Basfia)
Genes are placed on KEGG's reference pathway by orthology. The organism may not use every step.

Reaction sequence 1 (genes listed for only part of it)
1) Acetyl-CoA + Oxaloacetate <=> Citrate. Citrate + CoA <=> Acetyl-CoA + H2O + Oxaloacetate (R00351, EC 2.3.3.1). Catalysed by citrate synthase: gltA (MS2371).
2) Citrate <=> cis-Aconitate. Citrate <=> cis-Aconitate + H2O (R01325, EC 4.2.1.3). Catalysed by aconitate hydratase 2 / 2-methylisocitrate dehydratase: acnB (MS2369).
3) cis-Aconitate <=> Isocitrate. Isocitrate <=> cis-Aconitate + H2O (R01900, EC 4.2.1.3). Catalysed by aconitate hydratase 2 / 2-methylisocitrate dehydratase: acnB.
4) Isocitrate => Glyoxylate. Reaction R00479. No gene is listed for this step.
5) Acetyl-CoA + Glyoxylate => (S)-Malate. Reaction R00472 or R00473 then R10612. No gene is listed for this step.
6) (S)-Malate <=> Oxaloacetate. (S)-Malate + NAD+ <=> Oxaloacetate + NADH + H+ (R00342, EC 1.1.1.37). Catalysed by malate dehydrogenase: mdh (MS1266).

Further reactions
* 2-Phosphoglycolate => Glycolate. 2-Phosphoglycolate + H2O <=> Glycolate + Orthophosphate (R01334, EC 3.1.3.18). Catalysed by phosphoglycolate phosphatase: gph (MS2331).
* Glycine => L-Serine. 5,10-Methylenetetrahydrofolate + Glycine + H2O <=> Tetrahydrofolate + L-Serine (R00945, EC 2.1.2.1). Catalysed by glycine hydroxymethyltransferase: glyA (MS1295).
* Hydroxypyruvate => D-Glycerate. D-Glycerate + NAD+ <=> Hydroxypyruvate + NADH + H+ (R01388, EC 1.1.1.29). Catalysed by glycerate dehydrogenase: ldhA (MS1188).
* Glycine => Ammonia. Glycine + Tetrahydrofolate + NAD+ <=> 5,10-Methylenetetrahydrofolate + Ammonia + CO2 + NADH + H+ (R01221, EC 1.4.1.27). Catalysed by dihydrolipoyl dehydrogenase: lpd (MS1334).
* Formate <=> CO2. Formate + NAD+ <=> H+ + CO2 + NADH (R00519, EC 1.17.1.9). Catalysed by formate dehydrogenase major subunit: bisC (MS0891), bisC (MS0892), bisC (MS1030); formate dehydrogenase iron-sulfur subunit: hybA (MS0890), hybA (MS1029); formate dehydrogenase subunit gamma: fdnI (MS0889), fdnI (MS1028).
* Glycolate <=> Glyoxylate. Glycolate + NAD+ <=> Glyoxylate + NADH + H+ (R00717, EC 1.1.1.29). Catalysed by glycerate dehydrogenase: ldhA.
* L-Glutamate => L-Glutamine. ATP + L-Glutamate + Ammonia <=> ADP + Orthophosphate + L-Glutamine (R00253, EC 6.3.1.2). Catalysed by glutamine synthetase: glnA (MS0262).
* D-Glycerate <=> 2-Hydroxy-3-oxopropanoate. D-Glycerate + NAD+ <=> 2-Hydroxy-3-oxopropanoate + NADH + H+ (R01745, EC 1.1.1.60). Catalysed by 2-hydroxy-3-oxopropionate reductase: mmsB (MS0692).
* D-Glycerate <=> 2-Hydroxy-3-oxopropanoate. D-Glycerate + NADP+ <=> 2-Hydroxy-3-oxopropanoate + NADPH + H+ (R01747, EC 1.1.1.60). Catalysed by 2-hydroxy-3-oxopropionate reductase: mmsB.
* D-Glycerate => 2-Phospho-D-glycerate. D-Glycerate + ATP <=> 2-Phospho-D-glycerate + ADP (R08572, EC 2.7.1.165). Catalysed by glycerate 2-kinase: MS0693.
* 4-Hydroxy-2-oxoglutarate <=> Pyruvate + Glyoxylate (R00470, EC 4.1.3.42). Catalysed by 2-dehydro-3-deoxyphosphogluconate aldolase / (4S)-4-hydroxy-2-oxoglutarate aldolase: eda (MS0546), eda (MS0566).
* N-Formylderivatives => Formate. 10-Formyltetrahydrofolate + H2O <=> Formate + Tetrahydrofolate (R00944, EC 3.5.1.10). Catalysed by formyltetrahydrofolate deformylase: purU (MS1323).
* Ethylene glycol <=> Glycolaldehyde. Ethylene glycol + NAD+ <=> Glycolaldehyde + NADH + H+ (R01781, EC 1.1.1.77). Catalysed by lactaldehyde reductase: eutG (MS2325).
* meso-Tartaric acid <=> 2-Hydroxy-3-oxosuccinate. meso-Tartaric acid + NAD+ <=> 2-Hydroxy-3-oxosuccinate + NADH + H+ (R02545, EC 1.1.1.93). Catalysed by tartrate dehydrogenase/decarboxylase / D-malate dehydrogenase: leuB (MS1105).
* (R,R)-Tartaric acid <=> 2-Hydroxy-3-oxosuccinate. (R,R)-Tartaric acid + NAD+ <=> 2-Hydroxy-3-oxosuccinate + NADH + H+ (R06180, EC 1.1.1.93). Catalysed by tartrate dehydrogenase/decarboxylase / D-malate dehydrogenase: leuB.

This pathway is Glyoxylate and dicarboxylate metabolism - Mannheimia succiniciproducens.
KEGG pathway msu00630
Class: Metabolism > Carbohydrate metabolism
